# RNA biosynthesis > DNA-binding transcriptional regulation > helix-turn-helix DNA-binding domain > HOMEO domain

Organism: Solanum tuberosum
Source: MapMan bin assignment (Mercator4 v7, UniTato)

RNA biosynthesis > DNA-binding transcriptional regulation > helix-turn-helix DNA-binding domain > HOMEO domain > HD-ZIP I/II-type transcription factor (37):
PGSC0003DMG400017775, Soltu.DM.01G009150, Soltu.DM.01G028260, Soltu.DM.01G031130, Soltu.DM.01G035490, Soltu.DM.02G006760, Soltu.DM.02G007420, Soltu.DM.02G009910, Soltu.DM.02G016980, Soltu.DM.02G025490, Soltu.DM.02G027200, Soltu.DM.02G031850, Soltu.DM.02G032810, Soltu.DM.03G004290, Soltu.DM.03G004330, Soltu.DM.03G004340, Soltu.DM.03G004380, Soltu.DM.03G021840, Soltu.DM.03G027170, Soltu.DM.04G001110, Soltu.DM.04G030250, Soltu.DM.04G031930, Soltu.DM.05G004910, Soltu.DM.05G006190, Soltu.DM.05G006430,
Soltu.DM.05G021250, Soltu.DM.06G014070, Soltu.DM.06G018130, Soltu.DM.07G019440, Soltu.DM.07G023980, Soltu.DM.08G000760, Soltu.DM.08G024310, Soltu.DM.08G030040, Soltu.DM.09G004510, Soltu.DM.10G002480, Soltu.DM.10G026850, Soltu.DM.11G003380

RNA biosynthesis > DNA-binding transcriptional regulation > helix-turn-helix DNA-binding domain > HOMEO domain > HD-ZIP III-type transcription factor activity (13):
PGSC0003DMG400022794 Soltu.DM.01G032140 Soltu.DM.02G003130 Soltu.DM.02G012860 Soltu.DM.03G035640 Soltu.DM.08G000330 Soltu.DM.08G014820 Soltu.DM.08G026210 Soltu.DM.09G003490 Soltu.DM.11G023000 Soltu.DM.12G010270 Sotub01g005350 Sotub11g011680

RNA biosynthesis > DNA-binding transcriptional regulation > helix-turn-helix DNA-binding domain > HOMEO domain > HD-ZIP IV-type transcription factor (48):
- Soltu.DM.10G007140
- Soltu.DM.07G011140
- Soltu.DM.06G007720
- Soltu.DM.10G007130
- Soltu.DM.11G001040
- Soltu.DM.06G011520
- Soltu.DM.07G012680
- Soltu.DM.06G011530
- PGSC0003DMG400012999
- Soltu.DM.10G001580
- Soltu.DM.06G011070
- Soltu.DM.07G012670
- Soltu.DM.04G013310
- Soltu.DM.12G023220
- Soltu.DM.09G020860
- Soltu.DM.10G001570
- Soltu.DM.09G020850
- Soltu.DM.09G017610
- Soltu.DM.03G017090
- Soltu.DM.03G035320
- Soltu.DM.06G011030
- Soltu.DM.03G019230
- Soltu.DM.06G027560
- Soltu.DM.06G011020
- Soltu.DM.10G007390
- Soltu.DM.01G032350
- Soltu.DM.08G022140
- Soltu.DM.10G007420
- Soltu.DM.10G008700
- Soltu.DM.07G012640
- Soltu.DM.06G013100
- Soltu.DM.10G000400
- Soltu.DM.06G011050
- Soltu.DM.09G020870
- Soltu.DM.02G019860
- Soltu.DM.06G011060
- Soltu.DM.06G010980
- Sotub06g011510
- Soltu.DM.06G007260
- Soltu.DM.04G012820
- Soltu.DM.06G011010
- Soltu.DM.04G014090
- Soltu.DM.06G013130
- Soltu.DM.03G002870
- Soltu.DM.06G013140
- Soltu.DM.10G007450
- Soltu.DM.06G011040
- Soltu.DM.10G007150

RNA biosynthesis > DNA-binding transcriptional regulation > helix-turn-helix DNA-binding domain > HOMEO domain > TALE transcription factor family (24):
Soltu.DM.01G002850 Soltu.DM.01G040260 Soltu.DM.01G049830 Soltu.DM.02G008840 Soltu.DM.02G020620 Soltu.DM.02G029880 Soltu.DM.03G026430 Soltu.DM.04G031920 Soltu.DM.04G034780 Soltu.DM.04G035880 Soltu.DM.04G035890 Soltu.DM.05G009240 Soltu.DM.06G027830 Soltu.DM.06G029500 Soltu.DM.07G002530 Soltu.DM.08G009980 Soltu.DM.08G013580 Soltu.DM.08G026780 Soltu.DM.08G028150 Soltu.DM.09G001530 Soltu.DM.10G020110 Soltu.DM.11G022320 Soltu.DM.11G022800 Soltu.DM.12G027800

RNA biosynthesis > DNA-binding transcriptional regulation > helix-turn-helix DNA-binding domain > HOMEO domain > WOX-type transcription factor (11):
Soltu.DM.11G026210 Soltu.DM.02G016680 Soltu.DM.11G026200 Soltu.DM.06G031390 Soltu.DM.03G012800 Soltu.DM.02G023940 Soltu.DM.06G028250 Soltu.DM.04G033400 Soltu.DM.06G031020 Soltu.DM.02G022590 Soltu.DM.03G033140

RNA biosynthesis > DNA-binding transcriptional regulation > helix-turn-helix DNA-binding domain > HOMEO domain > HOX-type transcription factor (2):
- Soltu.DM.11G019190
- Soltu.DM.12G001190

RNA biosynthesis > DNA-binding transcriptional regulation > helix-turn-helix DNA-binding domain > HOMEO domain > PHD-type transcription factor (2):
Soltu.DM.01G046800, Soltu.DM.07G004540

14 > 5 > 3 > 1 > 8 (2):
Soltu.DM.09G023110 Soltu.DM.09G023120

RNA biosynthesis > DNA-binding transcriptional regulation > helix-turn-helix DNA-binding domain > HOMEO domain > PINTOX-type transcription factor (1):
Soltu.DM.08G011740

RNA biosynthesis > DNA-binding transcriptional regulation > helix-turn-helix DNA-binding domain > HOMEO domain > NDX-type transcription factor (1):
Soltu.DM.09G022680

RNA biosynthesis > DNA-binding transcriptional regulation > helix-turn-helix DNA-binding domain > HOMEO domain > zf-HD-type transcription factor (25):
Soltu.DM.05G013590, Soltu.DM.01G042750, Soltu.DM.02G009820, Soltu.DM.02G009830, Soltu.DM.05G013600, Soltu.DM.02G025030, Soltu.DM.05G005450, Soltu.DM.02G031720, Soltu.DM.04G035520, Soltu.DM.02G009800, Soltu.DM.01G042730, Soltu.DM.05G013610, Soltu.DM.03G019380, Soltu.DM.01G041980, Soltu.DM.09G025970, Soltu.DM.05G021210, Sotub09g021480, Sotub05g017740, PGSC0003DMG400043072, Sotub09g013360, Soltu.DM.01G042740, Soltu.DM.05G021190, Soltu.DM.04G030580, Soltu.DM.04G008570, Soltu.DM.03G007360

Identifier: 14.5.3.1
Parent bin: RNA biosynthesis > DNA-binding transcriptional regulation > helix-turn-helix DNA-binding domain
Child terms with annotated genes: RNA biosynthesis > DNA-binding transcriptional regulation > helix-turn-helix DNA-binding domain > HOMEO domain > HD-ZIP I/II-type transcription factor (37); RNA biosynthesis > DNA-binding transcriptional regulation > helix-turn-helix DNA-binding domain > HOMEO domain > HD-ZIP III-type transcription factor activity (13); RNA biosynthesis > DNA-binding transcriptional regulation > helix-turn-helix DNA-binding domain > HOMEO domain > HD-ZIP IV-type transcription factor (48); RNA biosynthesis > DNA-binding transcriptional regulation > helix-turn-helix DNA-binding domain > HOMEO domain > TALE transcription factor family (24); RNA biosynthesis > DNA-binding transcriptional regulation > helix-turn-helix DNA-binding domain > HOMEO domain > WOX-type transcription factor (11); RNA biosynthesis > DNA-binding transcriptional regulation > helix-turn-helix DNA-binding domain > HOMEO domain > HOX-type transcription factor (2); RNA biosynthesis > DNA-binding transcriptional regulation > helix-turn-helix DNA-binding domain > HOMEO domain > PHD-type transcription factor (2); 14 > 5 > 3 > 1 > 8 (2); RNA biosynthesis > DNA-binding transcriptional regulation > helix-turn-helix DNA-binding domain > HOMEO domain > PINTOX-type transcription factor (1); RNA biosynthesis > DNA-binding transcriptional regulation > helix-turn-helix DNA-binding domain > HOMEO domain > NDX-type transcription factor (1); RNA biosynthesis > DNA-binding transcriptional regulation > helix-turn-helix DNA-binding domain > HOMEO domain > zf-HD-type transcription factor (25)
